# Pantothenate and CoA biosynthesis - Propioniciclava sp. MC1595
KEGG pathway brt00770
Organism: Propioniciclava sp. MC1595 (Prokaryotes > Bacteria > Actinomycetota > Propioniciclava)
The steps and any description are KEGG's general ones. This genome's genes are matched to them by orthology.
Class: Metabolism > Metabolism of cofactors and vitamins

Coenzyme A biosynthesis, pantothenate => CoA (module M00120, complete in this genome):
Step 1: Pantothenate => D-4'-Phosphopantothenate. ATP + Pantothenate <=> ADP + D-4'-Phosphopantothenate (R03018, EC 2.7.1.33). Catalysed by type I pantothenate kinase: J4N02_11950.
Step 2: D-4'-Phosphopantothenate => (R)-4'-Phosphopantothenoyl-L-cysteine. CTP + D-4'-Phosphopantothenate + L-Cysteine <=> CMP + Diphosphate + (R)-4'-Phosphopantothenoyl-L-cysteine (R04231, EC 6.3.2.5). Catalysed by phosphopantothenoylcysteine decarboxylase / phosphopantothenate---cysteine ligase: coaBC (J4N02_08570).
Step 3: (R)-4'-Phosphopantothenoyl-L-cysteine => Pantetheine 4'-phosphate. (R)-4'-Phosphopantothenoyl-L-cysteine <=> Pantetheine 4'-phosphate + CO2 (R03269, EC 4.1.1.36). Catalysed by phosphopantothenoylcysteine decarboxylase / phosphopantothenate---cysteine ligase: coaBC.
Step 4: Pantetheine 4'-phosphate <=> Dephospho-CoA. ATP + Pantetheine 4'-phosphate <=> Diphosphate + Dephospho-CoA (R03035, EC 2.7.7.3). Catalysed by pantetheine-phosphate adenylyltransferase: coaD (J4N02_10100).
Step 5: Dephospho-CoA => CoA. ATP + Dephospho-CoA <=> ADP + CoA (R00130, EC 2.7.1.24). Catalysed by dephospho-CoA kinase: J4N02_05735.

Further reactions:
* 2-Dehydropantoate <=> (R)-Pantoate. (R)-Pantoate + NADP+ <=> 2-Dehydropantoate + NADPH + H+ (R02472, EC 1.1.1.169). Catalysed by 2-dehydropantoate 2-reductase: J4N02_02205.
* L-Valine <=> 3-Methyl-2-oxobutanoic acid. L-Valine + 2-Oxoglutarate <=> 3-Methyl-2-oxobutanoic acid + L-Glutamate (R01214, EC 2.6.1.42). Catalysed by branched-chain amino acid aminotransferase: J4N02_07250.
* 3-Aminopropanal => beta-Alanine. 3-Aminopropanal + NAD+ + H2O <=> beta-Alanine + NADH + H+ (R00904, EC 1.2.1.3). Catalysed by aldehyde dehydrogenase (NAD+): J4N02_12905.
* CoA + Apo-[acyl-carrier protein] => Acyl-carrier protein + Adenosine 3',5'-bisphosphate. CoA + Apo-[acyl-carrier protein] <=> Adenosine 3',5'-bisphosphate + Acyl-carrier protein (R01625, EC 2.7.8.7). Catalysed by holo-[acyl-carrier protein] synthase: J4N02_11940.
* Pyruvate => (S)-2-Acetolactate. (S)-2-Acetolactate + CO2 <=> 2 Pyruvate (R00226, EC 2.2.1.6). Catalysed by acetolactate synthase I/II/III large subunit: J4N02_02625, J4N02_07215; acetolactate synthase I/III small subunit: ilvN (J4N02_07220).
* (S)-2-Acetolactate => (R)-2,3-Dihydroxy-3-methylbutanoate. (R)-2,3-Dihydroxy-3-methylbutanoate + NADP+ <=> (S)-2-Acetolactate + NADPH + H+ (R04439, EC 1.1.1.86). Catalysed by ketol-acid reductoisomerase: ilvC (J4N02_07225).
* (R)-2,3-Dihydroxy-3-methylbutanoate => 3-Methyl-2-oxobutanoic acid. (R)-2,3-Dihydroxy-3-methylbutanoate <=> 3-Methyl-2-oxobutanoic acid + H2O (R04441, EC 4.2.1.9). Catalysed by dihydroxy-acid dehydratase: ilvD (J4N02_16060).
* Pantetheine => Pantetheine 4'-phosphate. ATP + Pantetheine <=> ADP + Pantetheine 4'-phosphate (R02971, EC 2.7.1.33). Catalysed by type I pantothenate kinase: J4N02_11950.
* N-((R)-Pantothenoyl)-L-cysteine => (R)-4'-Phosphopantothenoyl-L-cysteine. ATP + N-((R)-Pantothenoyl)-L-cysteine <=> ADP + (R)-4'-Phosphopantothenoyl-L-cysteine (R04391, EC 2.7.1.33). Catalysed by type I pantothenate kinase: J4N02_11950.

Modules complete in this genome:
* Valine/isoleucine biosynthesis, pyruvate => valine / 2-oxobutanoate => isoleucine (M00019)
* Coenzyme A biosynthesis, pantothenate => CoA (M00120)
